Threonine biosynthesis in Elizabethkingia anophelis NUHP1

Genome GCF_000495935.2 (Bacteroidota); 3 of 3 orthologous groups present.

- ThrB, Homoserine kinase (COG0083; EC 2.7.1.39): BD94_RS11135 (WP_024564191.1, 308 aa)
- SrkA, Homoserine kinase (COG2334; EC 2.7.1.39): BD94_RS02730 (WP_024564635.1, 330 aa), BD94_RS12760 (WP_024565510.1, 350 aa)
- ThrC, Threonine synthase (COG0498; EC 4.2.3.1): BD94_RS11140 (WP_024564190.1, 429 aa)
